Transport, Outer Membrane Porin in Shewanella frigidimarina NCIMB 400
Subsystem of EMBL GEMs Shewanella frigidimarina NCIMB 400, a genome-scale metabolic model of Shewanella frigidimarina NCIMB 400. It holds 190 reactions and 8 genes.
The model file names no subsystems; reactions are grouped by the subsystem or pathway that their identifiers have in BiGG, VMH, KEGG or MetaCyc, so a group may be only a fragment of its pathway.

1. 23cAMP transport via diffusion (extracellular to periplasm)
   2',3'-Cyclic AMP [extracellular space] <-> 2',3'-Cyclic AMP [periplasm]
   Genes: SFRI_RS18520 [WP_011639020_1]

2. 23cCMP transport via diffusion (extracellular to periplasm)
   2',3'-Cyclic CMP [extracellular space] <-> 2',3'-Cyclic CMP [periplasm]
   Genes: SFRI_RS18520 [WP_011639020_1]

3. 23cGMP transport via diffusion (extracellular to periplasm)
   2',3'-Cyclic GMP [extracellular space] <-> 2',3'-Cyclic GMP [periplasm]
   Genes: SFRI_RS18520 [WP_011639020_1]

4. 23cUMP transport via diffusion (extracellular to periplasm)
   2',3'-Cyclic UMP [extracellular space] <-> 2',3'-Cyclic UMP [periplasm]
   Genes: SFRI_RS18520 [WP_011639020_1]

5. D Glycerate 2 phosphate transport via diffusion extracellular to periplasm
   D-Glycerate 2-phosphate [extracellular space] <-> D-Glycerate 2-phosphate [periplasm]
   Genes: mak [WP_011636795_1] or SFRI_RS18520 [WP_011639020_1]

6. Dihydroxyphenylacetaldehyde transport via diffusion (extracellular to periplasm)
   3,4-Dihydroxyphenylacetaldehyde [extracellular space] <-> 3,4-Dihydroxyphenylacetaldehyde [periplasm]
   Genes: SFRI_RS18520 [WP_011639020_1]

7. 3AMP transport via diffusion (extracellular to periplasm)
   3'-AMP [extracellular space] <-> 3'-AMP [periplasm]
   Genes: SFRI_RS18520 [WP_011639020_1]

8. 3CMP transport via diffusion (extracellular to periplasm)
   3'-cmp [extracellular space] <-> 3'-cmp [periplasm]
   Genes: SFRI_RS18520 [WP_011639020_1]

9. 3GMP transport via diffusion (extracellular to periplasm)
   3'-GMP [extracellular space] <-> 3'-GMP [periplasm]
   Genes: SFRI_RS18520 [WP_011639020_1]

10. 3 hydroxyphenylacetic acid transport via diffusion extracellular to periplasm
   3 Hydroxyphenylacetic acid [extracellular space] <-> 3 Hydroxyphenylacetic acid [periplasm]
   Genes: SFRI_RS06470 [WP_011636731_1] or mak [WP_011636795_1] or SFRI_RS18520 [WP_011639020_1]

11. LalaDgluMdap (tripeptide) transport via diffusion (extracellular to periplasm)
   L-alanine-D-glutamate-meso-2,6-diaminoheptanedioate [extracellular space] <-> L-alanine-D-glutamate-meso-2,6-diaminoheptanedioate [periplasm]
   Genes: SFRI_RS18520 [WP_011639020_1]

12. 3 Phospho D glycerate transport via diffusion extracellular to periplasm
   3-Phospho-D-glycerate [extracellular space] <-> 3-Phospho-D-glycerate [periplasm]
   Genes: mak [WP_011636795_1] or SFRI_RS18520 [WP_011639020_1]

13. 3UMP transport via diffusion (extracellular to periplasm)
   3'-UMP [extracellular space] <-> 3'-UMP [periplasm]
   Genes: SFRI_RS18520 [WP_011639020_1]

14. LalaDgluMdapDala (pentapeptide) transport via diffusion (extracellular to periplasm)
   L-alanine-D-glutamate-meso-2,6-diaminoheptanedioate-D-alanine [extracellular space] <-> L-alanine-D-glutamate-meso-2,6-diaminoheptanedioate-D-alanine [periplasm]
   Genes: SFRI_RS18520 [WP_011639020_1]

15. 5-Methylthio-D-ribose transport via proton diffusion (extracellular to periplasm)
   5-Methylthio-D-ribose [extracellular space] <-> 5-Methylthio-D-ribose [periplasm]
   Genes: SFRI_RS18520 [WP_011639020_1]

16. 4-aminobutyrate transport via diffusion (extracellular to periplasm)
   4-Aminobutanoate [extracellular space] <-> 4-Aminobutanoate [periplasm]
   Genes: SFRI_RS18520 [WP_011639020_1]

17. Acetaldehyde transport via diffusion (extracellular to periplasm)
   Acetaldehyde [extracellular space] <-> Acetaldehyde [periplasm]
   Genes: SFRI_RS18520 [WP_011639020_1]

18. N-acetyl-D-galactosamine 1-phosphate transport via diffusion (extracellular to periplasm)
   N-Acetyl-D-galactosamine 1-phosphate [extracellular space] <-> N-Acetyl-D-galactosamine 1-phosphate [periplasm]
   Genes: SFRI_RS18520 [WP_011639020_1]

19. N-acetyl-D-glucosamine 1-phosphate transport via diffusion (extracellular to periplasm)
   N-Acetyl-D-glucosamine 1-phosphate [extracellular space] <-> N-Acetyl-D-glucosamine 1-phosphate [periplasm]
   Genes: SFRI_RS18520 [WP_011639020_1]

20. N-Acetyl-D-glucosamine transport via diffusion (extracellular to periplasm)
   N-Acetyl-D-glucosamine [extracellular space] <-> N-Acetyl-D-glucosamine [periplasm]
   Genes: SFRI_RS18520 [WP_011639020_1]

21. Cisaconitat transport via diffusion extracellular to periplasm
   Cis-Aconitate [extracellular space] <-> Cis-Aconitate [periplasm]
   Genes: mak [WP_011636795_1] or SFRI_RS18520 [WP_011639020_1]

22. O-Acetyl-L-serine transport via diffusion (extracellular to periplasm)
   O-Acetyl-L-serine [extracellular space] <-> O-Acetyl-L-serine [periplasm]
   Genes: SFRI_RS18520 [WP_011639020_1]

23. Acetate transport via diffusion (extracellular to periplasm)
   Acetate [extracellular space] <-> Acetate [periplasm]
   Genes: SFRI_RS02250 [WP_011635921_1] or SFRI_RS14505 [WP_011638253_1] or SFRI_RS18520 [WP_011639020_1]

24. Adenine transport via diffusion (extracellular to periplasm)
   Adenine [extracellular space] <-> Adenine [periplasm]
   Genes: SFRI_RS18520 [WP_011639020_1]

25. Agmatine transport via diffusion (extracellular to periplasm)
   Agmatine [extracellular space] <-> Agmatine [periplasm]
   Genes: SFRI_RS18520 [WP_011639020_1]

26. D-alanyl-D-alanine (DalaDala) transport via diffusion (extracellular to periplasm)
   D-Alanyl-D-alanine [extracellular space] <-> D-Alanyl-D-alanine [periplasm]
   Genes: SFRI_RS18520 [WP_011639020_1]

27. L-alanine transport via diffusion (extracellular to periplasm)
   L-Alanine [extracellular space] <-> L-Alanine [periplasm]
   Genes: SFRI_RS18520 [WP_011639020_1]

28. AMP transport via diffusion (extracellular to periplasm)
   AMP [extracellular space] <-> AMP [periplasm]
   Genes: SFRI_RS18520 [WP_011639020_1]

29. GlcNAc-anhMurNAc transport via diffusion (extracellular to periplasm)
   N-Acetyl-D-glucosamine(anhydrous)N-Acetylmuramic acid [extracellular space] <-> N-Acetyl-D-glucosamine(anhydrous)N-Acetylmuramic acid [periplasm]
   Genes: SFRI_RS18520 [WP_011639020_1]

30. L-arabinose transport via diffusion (extracellular to periplasm)
   L-Arabinose [extracellular space] <-> L-Arabinose [periplasm]
   Genes: SFRI_RS18520 [WP_011639020_1]

31. L-arginine transport via diffusion (extracellular to periplasm)
   L-Arginine [extracellular space] <-> L-Arginine [periplasm]
   Genes: SFRI_RS18520 [WP_011639020_1]

32. L-asparagine transport via diffusion (extracellular to periplasm)
   L-Asparagine [extracellular space] <-> L-Asparagine [periplasm]
   Genes: SFRI_RS18520 [WP_011639020_1]

33. Arsenite transport via diffusion (extracellular to periplasm)
   Arsenite [extracellular space] <-> Arsenite [periplasm]
   Genes: SFRI_RS18520 [WP_011639020_1]

34. L-aspartate transport via diffusion (extracellular to periplasm)
   L-Aspartate [extracellular space] <-> L-Aspartate [periplasm]
   Genes: SFRI_RS18520 [WP_011639020_1]

35. Butyrate transport via diffusion (extracellular to periplasm)
   Butyrate (n-C4:0) [extracellular space] <-> Butyrate (n-C4:0) [periplasm]
   Genes: SFRI_RS02250 [WP_011635921_1] or SFRI_RS14505 [WP_011638253_1] or SFRI_RS18520 [WP_011639020_1]

36. Calcium (Ca+2) transport via diffusion (extracellular to periplasm), EC 3.6.3.8
   Calcium [extracellular space] <-> Calcium [periplasm]
   Genes: SFRI_RS02250 [WP_011635921_1] or SFRI_RS14505 [WP_011638253_1] or SFRI_RS18520 [WP_011639020_1]

37. Cadmium (Cd+2) transport via diffusion (extracellular to periplasm)
   Cadmium [extracellular space] <-> Cadmium [periplasm]
   Genes: SFRI_RS02250 [WP_011635921_1] or SFRI_RS14505 [WP_011638253_1] or SFRI_RS18520 [WP_011639020_1]

38. L-Cysteinylglycine transport via diffusion (extracellular to periplasm)
   Cys-Gly [extracellular space] <-> Cys-Gly [periplasm]
   Genes: SFRI_RS18520 [WP_011639020_1]

39. Choline transport via diffusion (extracellular to periplasm)
   Choline [extracellular space] <-> Choline [periplasm]
   Genes: SFRI_RS18520 [WP_011639020_1]

40. Chitobiose transport via diffusion (extracellular to periplasm)
   N,N'-diacetylchitobiose [extracellular space] <-> N,N'-diacetylchitobiose [periplasm]
   Genes: SFRI_RS18520 [WP_011639020_1]

41. Cellobiose transport transport via diffusion extracellular to periplasm
   Cellobiose [extracellular space] <-> Cellobiose [periplasm]
   Genes: SFRI_RS06470 [WP_011636731_1] or mak [WP_011636795_1] or SFRI_RS18520 [WP_011639020_1]

42. Cellobiose transport via permease
   Cellobiose [periplasm] -> Cellobiose [cytosol]

43. Chloride (Cl-1) transport via diffusion (extracellular to periplasm)
   Chloride [extracellular space] <-> Chloride [periplasm]
   Genes: SFRI_RS02250 [WP_011635921_1] or SFRI_RS14505 [WP_011638253_1] or SFRI_RS18520 [WP_011639020_1]

44. CMP transport via diffusion (extracellular to periplasm)
   CMP [extracellular space] <-> CMP [periplasm]
   Genes: SFRI_RS18520 [WP_011639020_1]

45. Chloramphenicol transport via diffusion (extracellular to periplasm)
   Chloramphenicol [extracellular space] <-> Chloramphenicol [periplasm]
   Genes: SFRI_RS18520 [WP_011639020_1]

46. CO2 transport via diffusion (extracellular to periplasm)
   CO2 [extracellular space] <-> CO2 [periplasm]
   Genes: SFRI_RS02250 [WP_011635921_1] or SFRI_RS14505 [WP_011638253_1] or SFRI_RS18520 [WP_011639020_1]

47. Cobalt (Co+2) transport via diffusion (extracellular to periplasm)
   Co2+ [extracellular space] <-> Co2+ [periplasm]
   Genes: SFRI_RS02250 [WP_011635921_1] or SFRI_RS14505 [WP_011638253_1] or SFRI_RS18520 [WP_011639020_1]

48. L-carnitine transport via diffusion (extracellular to periplasm)
   L-Carnitine [extracellular space] <-> L-Carnitine [periplasm]
   Genes: SFRI_RS18520 [WP_011639020_1]

49. Copper (Cu+2) transport via diffusion (extracellular to periplasm)
   Cu2+ [extracellular space] <-> Cu2+ [periplasm]
   Genes: SFRI_RS02250 [WP_011635921_1] or SFRI_RS14505 [WP_011638253_1] or SFRI_RS18520 [WP_011639020_1]

50. Cyanide transport via diffusion (extracellular to periplasm)
   Hydrogen cyanide [extracellular space] <-> Hydrogen cyanide [periplasm]
   Genes: SFRI_RS18520 [WP_011639020_1]

51. Cyanate transport via diffusion (extracellular to periplasm)
   Cyanate [extracellular space] <-> Cyanate [periplasm]
   Genes: SFRI_RS18520 [WP_011639020_1]

52. L-cysteine transport via diffusion (extracellular to periplasm)
   L-Cysteine [extracellular space] <-> L-Cysteine [periplasm]
   Genes: SFRI_RS18520 [WP_011639020_1]

53. Cytidine transport via diffusion (extracellular to periplasm)
   Cytidine [extracellular space] <-> Cytidine [periplasm]
   Genes: SFRI_RS18520 [WP_011639020_1]

54. D-Alanine transport via diffusion (extracellular to periplasm)
   D-Alanine [extracellular space] <-> D-Alanine [periplasm]
   Genes: SFRI_RS18520 [WP_011639020_1]

55. DAMP transport via diffusion (extracellular to periplasm)
   DAMP [extracellular space] <-> DAMP [periplasm]
   Genes: SFRI_RS18520 [WP_011639020_1]

56. D-arabinose transport via diffusion (extracellular to periplasm)
   D Arabinose [extracellular space] <-> D Arabinose [periplasm]
   Genes: SFRI_RS06470 [WP_011636731_1] or mak [WP_011636795_1] or SFRI_RS18520 [WP_011639020_1]

57. Decanoate transport via diffusion (extracellular to periplasm)
   Decanoate (n-C10:0) [extracellular space] <-> Decanoate (n-C10:0) [periplasm]
   Genes: SFRI_RS18520 [WP_011639020_1]

58. DCMP transport via diffusion (extracellular to periplasm)
   DCMP [extracellular space] <-> DCMP [periplasm]
   Genes: SFRI_RS18520 [WP_011639020_1]

59. DGMP transport via diffusion (extracellular to periplasm)
   DGMP [extracellular space] <-> DGMP [periplasm]
   Genes: SFRI_RS18520 [WP_011639020_1]

60. Deoxyguanosine transport via diffusion (extracellular to periplasm)
   Deoxyguanosine [extracellular space] <-> Deoxyguanosine [periplasm]
   Genes: SFRI_RS18520 [WP_011639020_1]

61. DIMP transport via diffusion (extracellular to periplasm)
   DIMP [extracellular space] <-> DIMP [periplasm]
   Genes: SFRI_RS18520 [WP_011639020_1]

62. Deoxyinosine transport via diffusion (extracellular to periplasm)
   Deoxyinosine [extracellular space] <-> Deoxyinosine [periplasm]
   Genes: SFRI_RS18520 [WP_011639020_1]

63. Dimethyl sulfoxide transport via diffusion (extracellular to periplasm)
   Dimethyl sulfoxide [extracellular space] <-> Dimethyl sulfoxide [periplasm]
   Genes: SFRI_RS18520 [WP_011639020_1]

64. Dimethyl sulfide transport via diffusion (extracellular to periplasm)
   Dimethyl sulfide [extracellular space] <-> Dimethyl sulfide [periplasm]
   Genes: SFRI_RS18520 [WP_011639020_1]

65. Dopamine transport via diffusion (extracellular to periplasm)
   Dopamine [extracellular space] <-> Dopamine [periplasm]
   Genes: SFRI_RS18520 [WP_011639020_1]

66. Doxorubicin transport via diffusion (extracellular to periplasm)
   Doxorubicin [extracellular space] <-> Doxorubicin [periplasm]
   Genes: SFRI_RS18520 [WP_011639020_1]

67. Deoxyribose transport via diffusion extracellular to periplasm
   Deoxyribose [extracellular space] <-> Deoxyribose [periplasm]
   Genes: mak [WP_011636795_1] or SFRI_RS18520 [WP_011639020_1]

68. DTMP transport via diffusion (extracellular to periplasm)
   DTMP [extracellular space] <-> DTMP [periplasm]
   Genes: SFRI_RS18520 [WP_011639020_1]

69. DUMP transport via diffusion (extracellular to periplasm)
   DUMP [extracellular space] <-> DUMP [periplasm]
   Genes: SFRI_RS18520 [WP_011639020_1]

70. Ethanol transport via diffusion (extracellular to periplasm)
   Ethanol [extracellular space] <-> Ethanol [periplasm]
   Genes: SFRI_RS02250 [WP_011635921_1] or SFRI_RS14505 [WP_011638253_1] or SFRI_RS18520 [WP_011639020_1]

71. Formaldehyde transport via diffusion (extracellular to periplasm)
   Formaldehyde [extracellular space] <-> Formaldehyde [periplasm]
   Genes: SFRI_RS18520 [WP_011639020_1]

72. Iron (II) transport via diffusion (extracellular to periplasm)
   Fe2+ [extracellular space] <-> Fe2+ [periplasm]
   Genes: SFRI_RS02250 [WP_011635921_1] or SFRI_RS14505 [WP_011638253_1] or SFRI_RS18520 [WP_011639020_1]

73. Iron (III) transport via diffusion (extracellular to periplasm)
   Fe3+ [extracellular space] <-> Fe3+ [periplasm]
   Genes: SFRI_RS02250 [WP_011635921_1] or SFRI_RS14505 [WP_011638253_1] or SFRI_RS18520 [WP_011639020_1]

74. Formamide transport via diffusion extracellular to periplasm
   Formamide [extracellular space] <-> Formamide [periplasm]
   Genes: mak [WP_011636795_1] or SFRI_RS18520 [WP_011639020_1]

75. Formate transport via diffusion (extracellular to periplasm)
   Formate [extracellular space] <-> Formate [periplasm]
   Genes: SFRI_RS02250 [WP_011635921_1] or SFRI_RS14505 [WP_011638253_1] or SFRI_RS18520 [WP_011639020_1]

76. D-fructose transport via diffusion (extracellular to periplasm)
   D-Fructose [extracellular space] <-> D-Fructose [periplasm]
   Genes: SFRI_RS18520 [WP_011639020_1]

77. D-fructuronate transport via diffusion (extracellular)
   D-Fructuronate [extracellular space] <-> D-Fructuronate [periplasm]
   Genes: SFRI_RS18520 [WP_011639020_1]

78. Fumarate transport via diffusion (extracellular to periplasm)
   Fumarate [extracellular space] <-> Fumarate [periplasm]
   Genes: SFRI_RS18520 [WP_011639020_1]

79. Fusidic acid transport via diffusion (extracellular to periplasm)
   Fusidic acid [extracellular space] <-> Fusidic acid [periplasm]
   Genes: SFRI_RS18520 [WP_011639020_1]

80. D-glucose 1-phosphate transport via diffusion
   D-Glucose 1-phosphate [extracellular space] <-> D-Glucose 1-phosphate [periplasm]
   Genes: SFRI_RS18520 [WP_011639020_1]

81. Glycero-3-phosphocholine transport via diffusion (extracellular to periplasm)
   Sn-Glycero-3-phosphocholine [extracellular space] <-> Sn-Glycero-3-phosphocholine [periplasm]
   Genes: SFRI_RS18520 [WP_011639020_1]

82. Glycero-3-phosphoethanolamine transport via diffusion (extracellular to periplasm)
   Sn-Glycero-3-phosphoethanolamine [extracellular space] <-> Sn-Glycero-3-phosphoethanolamine [periplasm]
   Genes: SFRI_RS18520 [WP_011639020_1]

83. Glycerophoglycerol transport via diffusion (extracellular to periplasm)
   Glycerophosphoglycerol [extracellular space] <-> Glycerophosphoglycerol [periplasm]
   Genes: SFRI_RS18520 [WP_011639020_1]

84. Glycero-3-phospho-1-inositol transport via diffusion (extracellular to periplasm)
   Sn-Glycero-3-phospho-1-inositol [extracellular space] <-> Sn-Glycero-3-phospho-1-inositol [periplasm]
   Genes: SFRI_RS18520 [WP_011639020_1]

85. Glycerophosphserine transport via diffusion (extracellular to periplasm)
   Glycerophosphoserine [extracellular space] <-> Glycerophosphoserine [periplasm]
   Genes: SFRI_RS18520 [WP_011639020_1]

86. D-galactose 1-phosphate transport via diffusion (extracellular to periplasm)
   Alpha-D-Galactose 1-phosphate [extracellular space] <-> Alpha-D-Galactose 1-phosphate [periplasm]
   Genes: SFRI_RS18520 [WP_011639020_1]

87. Beta D-galactose transport via diffusion (extracellular to periplasm)
   Beta D-Galactose [extracellular space] <-> Beta D-Galactose [periplasm]
   Genes: SFRI_RS18520 [WP_011639020_1]

88. D-galactose transport via diffusion (extracellular to periplasm)
   D-Galactose [extracellular space] <-> D-Galactose [periplasm]
   Genes: SFRI_RS18520 [WP_011639020_1]

89. D-galacturonate transport via diffusion (extracellular to periplasm)
   D-Galacturonate [extracellular space] <-> D-Galacturonate [periplasm]
   Genes: SFRI_RS02250 [WP_011635921_1] or SFRI_RS14505 [WP_011638253_1] or SFRI_RS18520 [WP_011639020_1]

90. D-gluconate transport via diffusion (extracellular to periplasm)
   D-Gluconate [extracellular space] <-> D-Gluconate [periplasm]
   Genes: SFRI_RS18520 [WP_011639020_1]

91. Glucose transport via diffusion (extracellular to periplasm)
   D-Glucose [extracellular space] <-> D-Glucose [periplasm]
   Genes: SFRI_RS18520 [WP_011639020_1]

92. D-glucuronate 1-phosphate transport via diffusion (extracellular to periplasm)
   D-Glucuronate 1-phosphate [extracellular space] <-> D-Glucuronate 1-phosphate [periplasm]
   Genes: SFRI_RS18520 [WP_011639020_1]

93. D-glucuronat transport via diffusion (extracellular to periplasm)
   D-Glucuronate [extracellular space] <-> D-Glucuronate [periplasm]
   Genes: SFRI_RS02250 [WP_011635921_1] or SFRI_RS14505 [WP_011638253_1] or SFRI_RS18520 [WP_011639020_1]

94. L-glutamine transport via diffusion (extracellular to periplasm)
   L-Glutamine [extracellular space] <-> L-Glutamine [periplasm]
   Genes: SFRI_RS18520 [WP_011639020_1]

95. L-glutamate transport via diffusion (extracellular to periplasm)
   L-Glutamate [extracellular space] <-> L-Glutamate [periplasm]
   Genes: SFRI_RS18520 [WP_011639020_1] or SFRI_RS18970 [WP_011639107_1]

96. Glycine betaine transport via diffusion (extracellular to periplasm)
   Glycine betaine [extracellular space] <-> Glycine betaine [periplasm]
   Genes: SFRI_RS18520 [WP_011639020_1]

97. Glycerol-2-phosphate transport via diffusion (extracellular to periplasm)
   Glycerol 2-phosphate [extracellular space] <-> Glycerol 2-phosphate [periplasm]
   Genes: SFRI_RS18520 [WP_011639020_1]

98. Glycerol-3-phosphate transport via diffusion (extracellular to periplasm)
   Glycerol 3-phosphate [extracellular space] <-> Glycerol 3-phosphate [periplasm]
   Genes: SFRI_RS18520 [WP_011639020_1]

99. Glycolate transport via diffusion (extracellular to periplasm)
   Glycolate [extracellular space] <-> Glycolate [periplasm]
   Genes: SFRI_RS18520 [WP_011639020_1]

100. Glycerol transport via diffusion (extracellular to periplasm)
   Glycerol [extracellular space] <-> Glycerol [periplasm]
   Genes: SFRI_RS02250 [WP_011635921_1] or SFRI_RS14505 [WP_011638253_1] or SFRI_RS18520 [WP_011639020_1]

101. Glycine transport via diffusion (extracellular to periplasm)
   Glycine [extracellular space] <-> Glycine [periplasm]
   Genes: SFRI_RS18520 [WP_011639020_1] or SFRI_RS18970 [WP_011639107_1]

102. GMP transport via diffusion (extracellular to periplasm)
   GMP [extracellular space] <-> GMP [periplasm]
   Genes: SFRI_RS18520 [WP_011639020_1]

103. Guanosine transport via diffusion (extracellular to periplasm)
   Guanosine [extracellular space] <-> Guanosine [periplasm]
   Genes: SFRI_RS18520 [WP_011639020_1]

104. Glutathione transport via diffusion (extracellular to periplasm)
   Reduced glutathione [extracellular space] <-> Reduced glutathione [periplasm]
   Genes: SFRI_RS18520 [WP_011639020_1]

105. Hydrogen peroxide transport via diffusion (external)
   Hydrogen peroxide [extracellular space] <-> Hydrogen peroxide [periplasm]
   Genes: SFRI_RS18520 [WP_011639020_1]

106. H2O transport via diffusion (extracellular to periplasm)
   H2O [extracellular space] <-> H2O [periplasm]
   Genes: SFRI_RS02250 [WP_011635921_1] or SFRI_RS07470 [WP_011636930_1] or SFRI_RS14505 [WP_011638253_1] or WP_011638347.1 or SFRI_RS18520 [WP_011639020_1] (can also be spontaneous)

107. H2s transport via diffusion (extracellular to periplasm)
   Hydrogen sulfide [extracellular space] <-> Hydrogen sulfide [periplasm]
   Genes: SFRI_RS18520 [WP_011639020_1]

108. Hydrogen transport via diffusion (extracellular to periplasm)
   H2 [extracellular space] <-> H2 [periplasm]
   Genes: SFRI_RS02250 [WP_011635921_1] or SFRI_RS14505 [WP_011638253_1] or SFRI_RS18520 [WP_011639020_1]

109. Mercury (Hg+2) transport via diffusion (extracellular to periplasm)
   Hg2+ [extracellular space] <-> Hg2+ [periplasm]
   Genes: SFRI_RS18520 [WP_011639020_1]

110. L-histidine transport via diffusion (extracellular to periplasm)
   L-Histidine [extracellular space] <-> L-Histidine [periplasm]
   Genes: SFRI_RS18520 [WP_011639020_1]

111. L-homoserine transport via diffusion (extracellular to periplasm)
   L-Homoserine [extracellular space] <-> L-Homoserine [periplasm]
   Genes: SFRI_RS18520 [WP_011639020_1]

112. Proton transport via diffusion (extracellular to periplasm)
   H+ [extracellular space] <-> H+ [periplasm]
   Genes: SFRI_RS02250 [WP_011635921_1] or SFRI_RS14505 [WP_011638253_1] or SFRI_RS18520 [WP_011639020_1]

113. Hexanoate transport via diffusion (extracellular to periplasm)
   Hexanoate (n-C6:0) [extracellular space] <-> Hexanoate (n-C6:0) [periplasm]
   Genes: SFRI_RS18520 [WP_011639020_1]

114. Hypoxanthine transport via diffusion (extracellular to periplasm)
   Hypoxanthine [extracellular space] <-> Hypoxanthine [periplasm]
   Genes: SFRI_RS02250 [WP_011635921_1] or SFRI_RS14505 [WP_011638253_1] or SFRI_RS18520 [WP_011639020_1]

115. Citrate transport via diffusion extracellular to periplasm
   Isocitrate [extracellular space] <-> Isocitrate [periplasm]
   Genes: mak [WP_011636795_1] or SFRI_RS18520 [WP_011639020_1]

116. L-isoleucine transport via diffusion (extracellular to periplasm)
   L-Isoleucine [extracellular space] <-> L-Isoleucine [periplasm]
   Genes: SFRI_RS02250 [WP_011635921_1] or SFRI_RS14505 [WP_011638253_1] or SFRI_RS18520 [WP_011639020_1]

117. IMP transport via diffusion (extracellular to periplasm)
   IMP [extracellular space] <-> IMP [periplasm]
   Genes: SFRI_RS18520 [WP_011639020_1]

118. Indole transport via diffusion (extracellular to periplasm)
   Indole [extracellular space] <-> Indole [periplasm]
   Genes: SFRI_RS18520 [WP_011639020_1]

119. Inositol transport via diffusion (extracellular to periplasm)
   Myo-Inositol [extracellular space] <-> Myo-Inositol [periplasm]
   Genes: SFRI_RS18520 [WP_011639020_1]

120. Potassium transport via diffusion (extracellular to periplasm)
   Potassium [extracellular space] <-> Potassium [periplasm]
   Genes: SFRI_RS02250 [WP_011635921_1] or SFRI_RS14505 [WP_011638253_1] or SFRI_RS18520 [WP_011639020_1]

121. L-alanyl-L-glutamate transport via diffusion (extracellular to periplasm)
   L-alanine-L-glutamate [extracellular space] <-> L-alanine-L-glutamate [periplasm]
   Genes: SFRI_RS18520 [WP_011639020_1]

122. Lactose transport via diffusion (extracellular to periplasm)
   Lactose [extracellular space] <-> Lactose [periplasm]
   Genes: SFRI_RS18520 [WP_011639020_1]

123. L-leucine transport via diffusion (extracellular to periplasm)
   L-Leucine [extracellular space] <-> L-Leucine [periplasm]
   Genes: SFRI_RS02250 [WP_011635921_1] or SFRI_RS14505 [WP_011638253_1] or SFRI_RS18520 [WP_011639020_1]

124. L-lysine transport via diffusion (extracellular to periplasm)
   L-Lysine [extracellular space] <-> L-Lysine [periplasm]
   Genes: SFRI_RS02250 [WP_011635921_1] or SFRI_RS14505 [WP_011638253_1] or SFRI_RS18520 [WP_011639020_1]

125. Malate transport via diffusion (extracellular to periplasm)
   L-Malate [extracellular space] <-> L-Malate [periplasm]
   Genes: SFRI_RS18520 [WP_011639020_1]

126. D-mannose transport via diffusion (extracellular to periplasm)
   D-Mannose [extracellular space] <-> D-Mannose [periplasm]
   Genes: SFRI_RS18520 [WP_011639020_1]

127. Melibiose transport via diffusion (extracellular to periplasm)
   Melibiose [extracellular space] <-> Melibiose [periplasm]
   Genes: SFRI_RS18520 [WP_011639020_1]

128. Methanol transport via diffusion (extracellular to periplasm)
   Methanol [extracellular space] <-> Methanol [periplasm]
   Genes: SFRI_RS02250 [WP_011635921_1] or SFRI_RS14505 [WP_011638253_1] or SFRI_RS18520 [WP_011639020_1]

129. Magnesium (Mg+2) transport via diffusion (extracellular to periplasm)
   Magnesium [extracellular space] <-> Magnesium [periplasm]
   Genes: SFRI_RS02250 [WP_011635921_1] or SFRI_RS14505 [WP_011638253_1] or SFRI_RS18520 [WP_011639020_1]

130. Minocycline transport via diffusion (extracellular to periplasm)
   Minocycline [extracellular space] <-> Minocycline [periplasm]
   Genes: SFRI_RS18520 [WP_011639020_1]

131. Manganese (Mn+2) transport via diffusion (extracellular to periplasm)
   Mn2+ [extracellular space] <-> Mn2+ [periplasm]
   Genes: SFRI_RS02250 [WP_011635921_1] or SFRI_RS14505 [WP_011638253_1] or SFRI_RS18520 [WP_011639020_1]

132. Molybdate transport via diffusion (extracellular to periplasm)
   Molybdate [extracellular space] <-> Molybdate [periplasm]
   Genes: SFRI_RS02250 [WP_011635921_1] or SFRI_RS14505 [WP_011638253_1] or SFRI_RS18520 [WP_011639020_1]

133. Nitrious oxide transport via diffusion (extracellular to periplasm)
   Nitrous oxide [extracellular space] <-> Nitrous oxide [periplasm]
   Genes: SFRI_RS18520 [WP_011639020_1]

134. Nicotinic acid transport via diffusion (extracellular to periplasm)
   Nicotinate [extracellular space] <-> Nicotinate [periplasm]
   Genes: SFRI_RS18520 [WP_011639020_1]

135. Sodium transport via diffusion (extracellular to periplasm)
   Sodium [extracellular space] <-> Sodium [periplasm]
   Genes: SFRI_RS02250 [WP_011635921_1] or SFRI_RS14505 [WP_011638253_1] or SFRI_RS18520 [WP_011639020_1]

136. Ammonia transport via diffusion (extracellular to periplasm)
   Ammonium [extracellular space] <-> Ammonium [periplasm]
   Genes: SFRI_RS02250 [WP_011635921_1] or SFRI_RS14505 [WP_011638253_1] or SFRI_RS18520 [WP_011639020_1] (can also be spontaneous)

137. Nickel transport via diffusion (extracellular to periplasm)
   Nickel [extracellular space] <-> Nickel [periplasm]
   Genes: SFRI_RS02250 [WP_011635921_1] or SFRI_RS14505 [WP_011638253_1] or SFRI_RS18520 [WP_011639020_1]

138. NMN transport via diffusion (extracellular to periplasm)
   NMN [extracellular space] <-> NMN [periplasm]
   Genes: SFRI_RS18520 [WP_011639020_1]

139. Nitrite transport via diffusion (extracellular to periplasm)
   Nitrite [extracellular space] <-> Nitrite [periplasm]
   Genes: SFRI_RS02250 [WP_011635921_1] or SFRI_RS14505 [WP_011638253_1] or SFRI_RS18520 [WP_011639020_1]

140. Nitrate transport via diffusion (extracellular to periplasm)
   Nitrate [extracellular space] <-> Nitrate [periplasm]
   Genes: SFRI_RS02250 [WP_011635921_1] or SFRI_RS14505 [WP_011638253_1] or SFRI_RS18520 [WP_011639020_1]

141. Nitric oxide transport via diffusion (extracellular to periplasm)
   Nitric oxide [extracellular space] <-> Nitric oxide [periplasm]
   Genes: SFRI_RS18520 [WP_011639020_1]

142. Oxygen transport via diffusion (extracellular to periplasm)
   O2 [extracellular space] <-> O2 [periplasm]
   Genes: SFRI_RS18520 [WP_011639020_1]

143. Oxaloacetate transport via diffusion extracellular to periplasm, EC 5.3.2.2
   Oxaloacetate [extracellular space] <-> Oxaloacetate [periplasm]
   Genes: mak [WP_011636795_1] or SFRI_RS18520 [WP_011639020_1]

144. Octanoate transport via diffusion (extracellular to periplasm)
   Octanoate (n-C8:0) [extracellular space] <-> Octanoate (n-C8:0) [periplasm]
   Genes: SFRI_RS18520 [WP_011639020_1]

145. Ornithine transport via diffusion (extracellular to periplasm)
   Ornithine [extracellular space] <-> Ornithine [periplasm]
   Genes: SFRI_RS18520 [WP_011639020_1]

146. Orotate transport via diffusion (extracellular to periplasm)
   Orotate [extracellular space] <-> Orotate [periplasm]
   Genes: SFRI_RS18520 [WP_011639020_1]

147. Phenethylacetaldehyde transport via diffusion (extracellular to periplasm)
   Phenylacetaldehyde [extracellular space] <-> Phenylacetaldehyde [periplasm]
   Genes: SFRI_RS18520 [WP_011639020_1]

148. L-phenylalanine transport via diffusion (extracellular to periplasm)
   L-Phenylalanine [extracellular space] <-> L-Phenylalanine [periplasm]
   Genes: SFRI_RS18520 [WP_011639020_1]

149. Phosphate transport via diffusion (extracellular to periplasm)
   Phosphate [extracellular space] <-> Phosphate [periplasm]
   Genes: SFRI_RS02250 [WP_011635921_1] or SFRI_RS14505 [WP_011638253_1] or SFRI_RS18520 [WP_011639020_1]

150. Propionate transport via diffusion
   Propionate (n-C3:0) [extracellular space] <-> Propionate (n-C3:0) [periplasm]
   Genes: SFRI_RS02250 [WP_011635921_1] or SFRI_RS14505 [WP_011638253_1] or SFRI_RS18520 [WP_011639020_1]

151. 3-phenylpropionate transport via diffusion (extracellular to periplasm)
   Phenylpropanoate [extracellular space] <-> Phenylpropanoate [periplasm]
   Genes: SFRI_RS18520 [WP_011639020_1]

152. L-Prolinylglycine transport via diffusion (extracellular to periplasm)
   L-Prolinylglycine [extracellular space] <-> L-Prolinylglycine [periplasm]
   Genes: SFRI_RS18520 [WP_011639020_1]

153. L-proline transport via diffusion (extracellular to periplasm)
   L-Proline [extracellular space] <-> L-Proline [periplasm]
   Genes: SFRI_RS18520 [WP_011639020_1]

154. Putrescine transport via diffusion (extracellular to periplasm)
   Putrescine [extracellular space] <-> Putrescine [periplasm]
   Genes: SFRI_RS18520 [WP_011639020_1]

155. Pyruvate transport via diffusion (extracellular to periplasm)
   Pyruvate [extracellular space] <-> Pyruvate [periplasm]
   Genes: SFRI_RS02250 [WP_011635921_1] or SFRI_RS14505 [WP_011638253_1] or SFRI_RS18520 [WP_011639020_1]

156. Quinate transport via diffusion (extracellular to periplasm)
   Quinate [extracellular space] <-> Quinate [periplasm]
   Genes: SFRI_RS18520 [WP_011639020_1]

157. Raffinose transport transport via diffusion extracellular to periplasm
   Raffinose [extracellular space] <-> Raffinose [periplasm]
   Genes: SFRI_RS06470 [WP_011636731_1] or mak [WP_011636795_1] or SFRI_RS18520 [WP_011639020_1]

158. L-serine transport via diffusion (extracellular to periplasm)
   L-Serine [extracellular space] <-> L-Serine [periplasm]
   Genes: SFRI_RS18520 [WP_011639020_1]

159. Sulfite transport via diffusion (extracellular to periplasm)
   Sulfite [extracellular space] <-> Sulfite [periplasm]
   Genes: SFRI_RS02250 [WP_011635921_1] or SFRI_RS14505 [WP_011638253_1] or SFRI_RS18520 [WP_011639020_1]

160. Sulfate transport via diffusion (extracellular to periplasm)
   Sulfate [extracellular space] <-> Sulfate [periplasm]
   Genes: SFRI_RS02250 [WP_011635921_1] or SFRI_RS14505 [WP_011638253_1] or SFRI_RS18520 [WP_011639020_1]

161. Spermidine transport via diffusion (extracellular to periplasm)
   Spermidine [extracellular space] <-> Spermidine [periplasm]
   Genes: SFRI_RS18520 [WP_011639020_1]

162. Succinate transport via diffusion (extracellular to periplasm)
   Succinate [extracellular space] <-> Succinate [periplasm]
   Genes: SFRI_RS18520 [WP_011639020_1]

163. Sucrose transport transport via diffusion (extracellular to periplasm)
   Sucrose [extracellular space] <-> Sucrose [periplasm]
   Genes: SFRI_RS18520 [WP_011639020_1]

164. Sucrose transport via permease
   Sucrose [periplasm] -> Sucrose [cytosol]

165. D-tartrate transport via diffusion (extracellular to periplasm)
   D-tartrate [extracellular space] <-> D-tartrate [periplasm]
   Genes: SFRI_RS18520 [WP_011639020_1]

166. Taurine transport via diffusion (extracellular to periplasm)
   Taurine [extracellular space] <-> Taurine [periplasm]
   Genes: SFRI_RS02250 [WP_011635921_1] or SFRI_RS14505 [WP_011638253_1] or SFRI_RS18520 [WP_011639020_1]

167. Thiocyanate transport via diffusion (extracellular to periplasm)
   Thiocyanate [extracellular space] <-> Thiocyanate [periplasm]
   Genes: SFRI_RS18520 [WP_011639020_1]

168. Tetrathionate transport via diffusion extracellular to periplasm
   Tetrathionate [extracellular space] <-> Tetrathionate [periplasm]
   Genes: mak [WP_011636795_1] or SFRI_RS18520 [WP_011639020_1]

169. Thymidine transport via diffusion (extracellular to periplasm)
   Thymidine [extracellular space] <-> Thymidine [periplasm]
   Genes: SFRI_RS18520 [WP_011639020_1]

170. L-threonine transport via diffusion (extracellular to periplasm)
   L-Threonine [extracellular space] <-> L-Threonine [periplasm]
   Genes: SFRI_RS18520 [WP_011639020_1]

171. Trimethylamine N-oxide transport via diffusion (extracellular to periplasm)
   Trimethylamine N-oxide [extracellular space] <-> Trimethylamine N-oxide [periplasm]
   Genes: SFRI_RS18520 [WP_011639020_1]

172. Trimethylamine transport via diffusion (extracellular to periplasm)
   Trimethylamine [extracellular space] <-> Trimethylamine [periplasm]
   Genes: SFRI_RS18520 [WP_011639020_1]

173. Trehalose transport via diffusion (extracellular to periplasm)
   Trehalose [extracellular space] <-> Trehalose [periplasm]
   Genes: SFRI_RS18520 [WP_011639020_1]

174. L-tryptophan transport via diffusion (extracellular to periplasm)
   L-Tryptophan [extracellular space] <-> L-Tryptophan [periplasm]
   Genes: SFRI_RS18520 [WP_011639020_1]

175. Thiosulfate transport via diffusion (extracellular to periplasm)
   Thiosulfate [extracellular space] <-> Thiosulfate [periplasm]
   Genes: SFRI_RS02250 [WP_011635921_1] or SFRI_RS14505 [WP_011638253_1] or SFRI_RS18520 [WP_011639020_1]

176. Tetracycline transport via diffusion (extracellular to periplasm)
   Tetracycline [extracellular space] <-> Tetracycline [periplasm]
   Genes: SFRI_RS18520 [WP_011639020_1]

177. L-tyrosine transport via diffusion (extracellular to periplasm)
   L-Tyrosine [extracellular space] <-> L-Tyrosine [periplasm]
   Genes: SFRI_RS18520 [WP_011639020_1]

178. UDP-N-acetyl-D-glucosamine transport via diffusion (extracellular to periplasm)
   UDP-N-acetyl-D-glucosamine [extracellular space] <-> UDP-N-acetyl-D-glucosamine [periplasm]
   Genes: SFRI_RS18520 [WP_011639020_1]

179. UDP-N-acetyl-D-galactosamine transport via diffusion (extracellular to periplasm)
   UDP-N-acetyl-D-galactosamine [extracellular space] <-> UDP-N-acetyl-D-galactosamine [periplasm]
   Genes: SFRI_RS18520 [WP_011639020_1]

180. UDPgalactose transport via diffusion (extracellular to periplasm)
   UDPgalactose [extracellular space] <-> UDPgalactose [periplasm]
   Genes: SFRI_RS18520 [WP_011639020_1]

181. UDP-D-glucuronate transport via diffusion (extracellular to periplasm)
   UDP-D-glucuronate [extracellular space] <-> UDP-D-glucuronate [periplasm]
   Genes: SFRI_RS18520 [WP_011639020_1]

182. UDPglucose transport via diffusion (extracellular to periplasm)
   UDPglucose [extracellular space] <-> UDPglucose [periplasm]
   Genes: SFRI_RS18520 [WP_011639020_1]

183. UMP transport via diffusion (extracellular to periplasm)
   UMP [extracellular space] <-> UMP [periplasm]
   Genes: SFRI_RS18520 [WP_011639020_1]

184. Urea transport via diffusion (extracellular to periplasm)
   Urea [extracellular space] <-> Urea [periplasm]
   Genes: SFRI_RS18520 [WP_011639020_1]

185. L-valine transport via diffusion (extracellular to periplasm)
   L-Valine [extracellular space] <-> L-Valine [periplasm]
   Genes: SFRI_RS02250 [WP_011635921_1] or SFRI_RS14505 [WP_011638253_1] or SFRI_RS18520 [WP_011639020_1]

186. Xanthine transport via diffusion (extracellular to periplasm)
   Xanthine [extracellular space] <-> Xanthine [periplasm]
   Genes: SFRI_RS18520 [WP_011639020_1]

187. XMP transport via diffusion (extracellular to periplasm)
   Xanthosine 5'-phosphate [extracellular space] <-> Xanthosine 5'-phosphate [periplasm]
   Genes: SFRI_RS18520 [WP_011639020_1]

188. Xanthosine transport via diffusion (extracellular to periplasm)
   Xanthosine [extracellular space] <-> Xanthosine [periplasm]
   Genes: SFRI_RS18520 [WP_011639020_1]

189. L-xylulose transport via diffusion (extracellular to periplasm)
   L-Xylulose [extracellular space] <-> L-Xylulose [periplasm]
   Genes: SFRI_RS18520 [WP_011639020_1]

190. Zinc (Zn+2) transport via diffusion (extracellular to periplasm)
   Zinc [extracellular space] <-> Zinc [periplasm]
   Genes: SFRI_RS02250 [WP_011635921_1] or SFRI_RS14505 [WP_011638253_1] or SFRI_RS18520 [WP_011639020_1]

Genes: SFRI_RS18520, mak, SFRI_RS06470, SFRI_RS02250, SFRI_RS14505, SFRI_RS18970, SFRI_RS07470, WP_011638347.1